DTTP biosynthesis in Salinibacterium amurskyense

Class: Pyrimidine metabolism. Proteins placed by automatic annotation (unreviewed entries).

Member: thymidylate synthase (EC 2.1.1.45). Genes: thyA (CLV85_2626, A0A2M9D1W9)
  dUMP + (6R)-5,10-methylene-5,6,7,8-tetrahydrofolate = 7,8-dihydrofolate + dTMP [RHEA:12104]
